Protein biosynthesis > organelle machinery > plastidial ribosome > large ribosomal subunit proteome > component psPSRP6
Glycine max, MapMan bin assignment (PLAZA 5.0)

Identifier: 17.7.2.1.33
Parent bin: Protein biosynthesis > organelle machinery > plastidial ribosome > large ribosomal subunit proteome

Genes assigned to this bin (1):
- LOC100805806 (50S ribosomal protein 6, chloroplastic)
